# External stimuli response > light > UV-A/blue light > phototropin-mediated photoperception

Organism: Dioscorea dumetorum
Source: MapMan bin assignment (PLAZA 5.0)

External stimuli response > light > UV-A/blue light > phototropin-mediated photoperception > phototropin photoreceptor (3):
DDU550G0358, DDU871G0004, DDU888G0088

External stimuli response > light > UV-A/blue light > phototropin-mediated photoperception > regulator kinase (BLUS) (2):
DDU002G0046, DDU258G0055

External stimuli response > light > UV-A/blue light > phototropin-mediated photoperception > phototropin signalling factor (PKS) (6):
DDU049G0003, DDU059G0105, DDU256G0142, DDU550G0715, DDU600G0021, DDU801G0222

External stimuli response > light > UV-A/blue light > phototropin-mediated photoperception > phototropin signalling factor (RPT2) (2):
DDU237G0018, DDU477G0113

Identifier: 26.1.2.2
Parent bin: External stimuli response > light > UV-A/blue light
Child terms with annotated genes: External stimuli response > light > UV-A/blue light > phototropin-mediated photoperception > phototropin photoreceptor (3); External stimuli response > light > UV-A/blue light > phototropin-mediated photoperception > regulator kinase (BLUS) (2); External stimuli response > light > UV-A/blue light > phototropin-mediated photoperception > phototropin signalling factor (PKS) (6); External stimuli response > light > UV-A/blue light > phototropin-mediated photoperception > phototropin signalling factor (RPT2) (2)
